Pathway: Glycine, serine and threonine metabolism - Borreliella spielmanii
KEGG pathway bspi00260
Organism: Borreliella spielmanii (Prokaryotes > Bacteria > Spirochaetota > Borreliella)
Derived from the reference map by orthology, which does not show that the pathway is active here.
Class: Metabolism > Amino acid metabolism

Reactions:
* Glycine <=> L-Serine. 5,10-Methylenetetrahydrofolate + Glycine + H2O <=> Tetrahydrofolate + L-Serine (R00945, EC 2.1.2.1). Catalysed by glycine hydroxymethyltransferase: glyA (QIA25_03600).
* 2-Phospho-D-glycerate <=> 3-Phospho-D-glycerate (R01518, EC 5.4.2.11). Catalysed by 2,3-bisphosphoglycerate-dependent phosphoglycerate mutase: gpmA (QIA25_03920).
